LPS core biosynthesis in Desulfotalea psychrophila LSv54

Class: Bacterial outer membrane biogenesis. Proteins placed by automatic annotation (unreviewed entries).

Member: lipid IVA 3-deoxy-D-manno-octulosonic acid transferase (EC 2.4.99.12). Genes: DP2817 (Q6AJD4), DP1705 (Q6AMJ1)
  lipid IVA (E. coli) + CMP-3-deoxy-beta-D-manno-octulosonate = alpha-Kdo-(2->6)-lipid IVA (E. coli) + CMP + H(+) [RHEA:28066]
